One subsystem of 1577792.3 (emmamglass/ProbioticsAndWomensHealth), a genome-scale metabolic model of Terrisporobacter othiniensis: 8 reactions and 13 genes.
The model file names no subsystems; reactions are grouped by the subsystem or pathway that their identifiers have in BiGG, VMH, KEGG or MetaCyc, so a group may be only a fragment of its pathway.
The model names genes by KEGG entries, such as hpaz:K756_11830. These are probably homologs, not this organism's own genes.

1. (5-Glutamyl)-peptide:amino-acid 5-glutamyltransferase, EC 2.3.2.2
   R-S-Glutathione + H2O <=> R-S-Cysteinylglycine + L-Glutamate  (cytosol)
   Genes: hpaz:K756_11830 or fnu:FN0941 or cdf:CD630_15340 or bal:BACI_pCIXO200610

2. Glutathione Gamma-Glutamylaminopeptidase, EC 2.3.2.2, 3.4.19.13
   H2O + GSH <=> L-Glutamate + Cys-Gly  (cytosol)
   Genes: hpaz:K756_11830 or fnu:FN0941 or cdf:CD630_15340 or bal:BACI_pCIXO200610

3. Glutathione:L-Amino-Acid 5-Glutamyltransferase, EC 2.3.2.2
   L-Amino acid + GSH <=> (5-L-Glutamyl)-L-amino acid + Cys-Gly  (cytosol)
   Genes: hpaz:K756_11830 or fnu:FN0941 or cdf:CD630_15340 or bal:BACI_pCIXO200610

4. L-cysteinylglycine dipeptidase, EC 3.4.11.1, 3.4.11.2, 3.4.11.23
   H2O + Cys-Gly <=> Glycine + L-Cysteine  (cytosol)
   Genes: roc:HF520_11365 or pob:LPB03_02770 or aci:ACIAD2220 or roc:HF520_05480 or tid:Thein_1728

5. Cytosol Aminopeptidase, EC 3.4.11.1, 3.4.11.2, 3.4.11.23
   H2O + R-S-Cysteinylglycine <=> R-S-Alanine + Glycine  (cytosol)
   Genes: roc:HF520_11365 or pob:LPB03_02770 or aci:ACIAD2220 or roc:HF520_05480 or tid:Thein_1728

6. S-adenosylmethioninamine:cadaverine 3-aminopropyltransferase, EC 2.5.1.16
   Cadaverine + S-Adenosylmethioninamine <=> Aminopropylcadaverine + H+ + 5-Methylthioadenosine  (cytosol)
   Genes: psor:RSJ16_04535

7. GLUTATHIONE PEROXIDASE 6, EC 1.11.1.9
   H2O2 + 2 GSH => 2 H2O + Oxidized glutathione  (cytosol)
   Genes: cbt:CLH_3329 or pcm:AY601_1324

8. Glutathione Reductase (Nadph), EC 1.6.4.2, 1.8.1.7
   NADPH + H+ + Oxidized glutathione <=> NADP + 2 GSH  (cytosol)
   Genes: llm:llmg_2331

Genes: cbt:CLH_3329, pcm:AY601_1324, llm:llmg_2331, hpaz:K756_11830, fnu:FN0941, cdf:CD630_15340, bal:BACI_pCIXO200610, psor:RSJ16_04535, roc:HF520_11365, pob:LPB03_02770, aci:ACIAD2220, roc:HF520_05480, tid:Thein_1728

Subsystem: Glutathione metabolism